Organism: Phyllostachys edulis
Source: MapMan bin assignment (PLAZA 5.0)

Genes assigned to this bin (3):
- PH02Gene44107
- PH02Gene19949
- PH02Gene05818

MapMan bin: Protein modification > acetylation > NatC N-terminal acetylase complex > auxiliary component NAA35
Identifier: 18.2.3.2
Parent bin: Protein modification > acetylation > NatC N-terminal acetylase complex
